Iron-sulfur cluster biosynthesis in Terasakiella magnetica

Class: Cofactor biosynthesis. Proteins placed by automatic annotation (unreviewed entries).

Member: cysteine desulfurase (EC 2.8.1.7). Genes: iscS (MTBPR1_80125, A0A1C3RLE5)
  (sulfur carrier)-H + L-cysteine = (sulfur carrier)-SH + L-alanine [RHEA:43892]
